Tyrosine metabolism in Bifidobacterium adolescentis ERR2230077
Subsystem of AGORA2 Bifidobacterium adolescentis ERR2230077, a genome-scale metabolic model of Bifidobacterium adolescentis ERR2230077, version 2.01. It holds 3 reactions and 4 genes.

reaction | equation | compartment | EC | gene rule | PMID
L_AROND: Arogenate dehydrogenase (NAD+) | L-Arogenate + NAD+ <=> CO2 + NADH + L-tyrosine | cytosol | 1.3.1.43 | ERR2230077.contigs.RAST.CDS.583 | -
L_ARONR: Arogenate dehydrogenase (NADP+) | L-Arogenate + NADP+ <=> CO2 + NADPH + L-tyrosine | cytosol | 1.3.1.78 | ERR2230077.contigs.RAST.CDS.583 | -
TYRTA: Tyrosine Transaminase | 2-Oxoglutarate + L-tyrosine <=> 3-(4-hydroxyphenyl)pyruvate + L-glutamate | cytosol | 2.6.1.1, 2.6.1.5, 2.6.1.57, 2.6.1.9 | (ERR2230077.contigs.RAST.CDS.1009 or ERR2230077.contigs.RAST.CDS.956) or ERR2230077.contigs.RAST.CDS.956 or (ERR2230077.contigs.RAST.CDS.511 and unknown gene) | -

Genes: ERR2230077.contigs.RAST.CDS.583, ERR2230077.contigs.RAST.CDS.1009, ERR2230077.contigs.RAST.CDS.956, ERR2230077.contigs.RAST.CDS.511